Biotin biosynthesis in Kribbella steppae

Class: Cofactor biosynthesis. Proteins placed by automatic annotation (unreviewed entries).

Sub-pathway: 7,8-diaminononanoate from 8-amino-7-oxononanoate (SAM route)
Step 1 of 1: adenosylmethionine--8-amino-7-oxononanoate transaminase (EC 2.6.1.62). Genes: bioA (EV652_11028, A0A4R2H6I8)
  (8S)-8-amino-7-oxononanoate + S-adenosyl-L-methionine = S-adenosyl-4-methylsulfanyl-2-oxobutanoate + (7R,8S)-7,8-diammoniononanoate [RHEA:16861]

Sub-pathway: biotin from 7,8-diaminononanoate
Step 1 of 2: dethiobiotin synthase (EC 6.3.3.3). Genes: bioD (EV652_11030, A0A4R2H6H5)
  (7R,8S)-7,8-diammoniononanoate + CO2 + ATP = (4R,5S)-dethiobiotin + ADP + phosphate + 3 H(+) [RHEA:15805]
Step 2 of 2: biotin synthase (EC 2.8.1.6). Genes: bioB (EV652_11027, A0A4V2RYS4)
  (4R,5S)-dethiobiotin + (sulfur carrier)-SH + 2 reduced [2Fe-2S]-[ferredoxin] + 2 S-adenosyl-L-methionine = (sulfur carrier)-H + biotin + 2 5'-deoxyadenosine + 2 L-methionine + 2 oxidized [2Fe-2S]-[ferredoxin] [RHEA:22060]
